A KEGG organism pathway
Organism: Paramixta manurensis (Prokaryotes > Bacteria > Enterobacteria > Paramixta)
Projected from a reference pathway through KEGG orthologs, so not all of it need apply to this organism.

Reaction sequence 1
1. 5-Phospho-alpha-D-ribose 1-diphosphate <=> 1-(5-Phospho-D-ribosyl)-ATP. 1-(5-Phospho-D-ribosyl)-ATP + Diphosphate <=> ATP + 5-Phospho-alpha-D-ribose 1-diphosphate (R01071, EC 2.4.2.17). Catalysed by ATP phosphoribosyltransferase: PMPD1_2818.
2. 1-(5-Phospho-D-ribosyl)-ATP => Phosphoribosyl-AMP. 1-(5-Phospho-D-ribosyl)-ATP + H2O <=> Phosphoribosyl-AMP + Diphosphate (R04035, EC 3.6.1.31). Catalysed by phosphoribosyl-AMP cyclohydrolase / phosphoribosyl-ATP pyrophosphohydrolase: PMPD1_2825.
3. Phosphoribosyl-AMP => 5-(5-Phospho-D-ribosylaminoformimino)-1-(5-phosphoribosyl)-imidazole-4-carboxamide. Phosphoribosyl-AMP + H2O <=> 5-(5-Phospho-D-ribosylaminoformimino)-1-(5-phosphoribosyl)-imidazole-4-carboxamide (R04037, EC 3.5.4.19). Catalysed by phosphoribosyl-AMP cyclohydrolase / phosphoribosyl-ATP pyrophosphohydrolase: PMPD1_2825.
4. 5-(5-Phospho-D-ribosylaminoformimino)-1-(5-phosphoribosyl)-imidazole-4-carboxamide <=> N-(5'-Phospho-D-1'-ribulosylformimino)-5-amino-1-(5''-phospho-D-ribosyl)-4-imidazolecarboxamide (R04640, EC 5.3.1.16). Catalysed by phosphoribosylformimino-5-aminoimidazole carboxamide ribotide isomerase: PMPD1_2823.
5. N-(5'-Phospho-D-1'-ribulosylformimino)-5-amino-1-(5''-phospho-D-ribosyl)-4-imidazolecarboxamide => D-erythro-1-(Imidazol-4-yl)glycerol 3-phosphate. N-(5'-Phospho-D-1'-ribulosylformimino)-5-amino-1-(5''-phospho-D-ribosyl)-4-imidazolecarboxamide + L-Glutamine <=> D-erythro-1-(Imidazol-4-yl)glycerol 3-phosphate + 1-(5'-Phosphoribosyl)-5-amino-4-imidazolecarboxamide + L-Glutamate (R04558, EC 4.3.2.10). Catalysed by imidazole glycerol-phosphate synthase subunit HisF: PMPD1_2824; imidazole glycerol-phosphate synthase subunit HisH: PMPD1_2822.
6. D-erythro-1-(Imidazol-4-yl)glycerol 3-phosphate => 3-(Imidazol-4-yl)-2-oxopropyl phosphate. D-erythro-1-(Imidazol-4-yl)glycerol 3-phosphate <=> 3-(Imidazol-4-yl)-2-oxopropyl phosphate + H2O (R03457, EC 4.2.1.19). Catalysed by imidazoleglycerol-phosphate dehydratase / histidinol-phosphatase: PMPD1_2821.
7. 3-(Imidazol-4-yl)-2-oxopropyl phosphate <=> L-Histidinol phosphate. L-Histidinol phosphate + 2-Oxoglutarate <=> 3-(Imidazol-4-yl)-2-oxopropyl phosphate + L-Glutamate (R03243, EC 2.6.1.9). Catalysed by histidinol-phosphate aminotransferase: PMPD1_2820.
8. L-Histidinol phosphate => L-Histidinol. L-Histidinol phosphate + H2O <=> L-Histidinol + Orthophosphate (R03013, EC 3.1.3.15). Catalysed by imidazoleglycerol-phosphate dehydratase / histidinol-phosphatase: PMPD1_2821.
9. L-Histidinol => L-Histidinal. L-Histidinol + NAD+ <=> L-Histidinal + NADH + H+ (R03012, EC 1.1.1.23). Catalysed by histidinol dehydrogenase: PMPD1_2819.
10. L-Histidinal => L-Histidine. L-Histidinal + H2O + NAD+ <=> L-Histidine + NADH + H+ (R01163, EC 1.1.1.23). Catalysed by histidinol dehydrogenase: PMPD1_2819.

Reaction sequence 2
1. L-Histidine => Urocanate. L-Histidine <=> Urocanate + Ammonia (R01168, EC 4.3.1.3). Catalysed by histidine ammonia-lyase: PMPD1_1319, PMPD1_1547, PMPD1_1558.
2. Urocanate => 4-Imidazolone-5-propanoate. 4-Imidazolone-5-propanoate <=> Urocanate + H2O (R02914, EC 4.2.1.49). Catalysed by urocanate hydratase: PMPD1_1546.
3. 4-Imidazolone-5-propanoate => N-Formimino-L-glutamate. 4-Imidazolone-5-propanoate + H2O <=> N-Formimino-L-glutamate (R02288, EC 3.5.2.7). Catalysed by imidazolonepropionase: PMPD1_1551.
4. N-Formimino-L-glutamate => N-Formyl-L-glutamate. N-Formimino-L-glutamate + H2O <=> N-Formyl-L-glutamate + Ammonia (R02286, EC 3.5.3.13). Catalysed by formimidoylglutamate deiminase: PMPD1_1550.
5. N-Formyl-L-glutamate => L-Glutamate. N-Formyl-L-glutamate + H2O <=> Formate + L-Glutamate (R00525, EC 3.5.1.68). Catalysed by N-formylglutamate deformylase: PMPD1_1552.

Further reactions
* Imidazole-4-acetaldehyde => Imidazole-4-acetate. Imidazole-4-acetaldehyde + NAD+ + H2O <=> Imidazole-4-acetate + NADH + H+ (R04065, EC 1.2.1.3). Catalysed by aldehyde dehydrogenase (NAD+): PMPD1_0173.

This pathway is Histidine metabolism - Paramixta manurensis.
KEGG pathway pmak00340
Class: Metabolism > Amino acid metabolism

Modules complete in this genome
* Histidine biosynthesis, PRPP => histidine (M00026)
* Histidine degradation, histidine => N-formiminoglutamate => glutamate (M00045)
